Reactions with no subsystem in Azohydromonas lata NBRC 102462
Subsystem of EMBL GEMs Azohydromonas lata NBRC 102462, a genome-scale metabolic model of Azohydromonas lata NBRC 102462. It holds 21 reactions and 15 genes.

1. Alcohol dehydrogenase (propanol), EC 1.1.1.202
   Nicotinamide adenine dinucleotide + 1-Propanol <-> H+ + Nicotinamide adenine dinucleotide - reduced + Propanal  (cytosol)
   Genes: WP_066334065.1

2. Arsenate reductase (thioredoxin), EC 1.20.4.4
   Arsenate + Reduced thioredoxin -> Arsenite + H2O + Oxidized thioredoxin  (cytosol)
   Genes: WP_066342326.1

3. CYSS2, EC 2.5.1.47
   O-Acetyl-L-serine + Thiosulfate -> Acetate + S-Sulfo-L-cysteine  (cytosol)
   Genes: WP_066342101.1

4. SCYSSL
   2 Reduced glutathione + S-Sulfo-L-cysteine <-> L-Cysteine + Oxidized glutathione + H+ + Sulfite  (cytosol)

5. Biomass reaction
   0.000215957 10-Formyltetrahydrofolate + 0.497466 L-Alanine + 0.000215957 S-Adenosyl-L-methionine + 0.286451 L-Arginine + 0.233442 L-Asparagine + 0.233442 L-Aspartate + 52.4155 ATP + 0.00504062 Calcium + 0.00504062 Chloride + 0.000557809 Coenzyme A + 9.68419e-05 Co2+ + 0.129292 CTP + 0.000686609 Cu2+ + 0.0886878 L-Cysteine + 0.0253397 DATP + 0.0261638 DCTP + 0.0261638 DGTP + 0.0253397 DTTP + 0.000215957 Flavin adenine dinucleotide oxidized + 0.00650293 Fe2+ + 0.00756142 Fe3+ + 0.254849 L-Glutamine + 0.254849 L-Glutamate + 0.59329 Glycine + 0.208303 GTP + 47.0666 H2O + 0.0917461 L-Histidine + 0.281354 L-Isoleucine + 0.189029 Potassium + 0.436303 L-Leucine + 0.332324 L-Lysine + 0.148832 L-Methionine + 0.00840103 Magnesium + 0.000215957 5,10-Methylenetetrahydrofolate + 0.000669178 Mn2+ + 9.68419e-05 Menaquinol 8 + 0.00177318 Nicotinamide adenine dinucleotide + 0.000432883 Nicotinamide adenine dinucleotide phosphate + 0.179414 L-Phenylalanine + 0.214074 L-Proline + 0.000215957 Pyridoxal 5'-phosphate + 0.000215957 Riboflavin + 0.208977 L-Serine + 0.004201 Sulfate + 0.000215957 5,6,7,8-Tetrahydrofolate + 0.000215957 Thiamine diphosphate + 0.245675 L-Threonine + 0.0550478 L-Tryptophan + 0.133541 L-Tyrosine + 0.0968419 Undecaprenyl-diphospho-N-acetylmuramoyl-(N-acetylglucosamine)-L-ala-D-glu-meso-2,6-diaminopimeloyl-D-ala-D-ala + 0.139553 UTP + 0.409798 L-Valine + 0.000330231 Zinc -> 52.2462 ADP + 52.2462 H+ + 52.242 Phosphate + 0.749462 Diphosphate  (cytosol)

6. Sulfite reductase (ferredoxin dependent)
   8 H+ + Sulfite + 3 Ferredoxin (reduced form 4:2) -> 3 H2O + Hydrogen sulfide + 3 Ferredoxin (oxidized form 4:2)  (cytosol)

7. Acetaldehyde:ferredoxin oxidoreductase
   Acetaldehyde + H2O + Ferredoxin (oxidized form 4:2) -> Acetate + 3 H+ + Ferredoxin (reduced form 4:2)  (cytosol)
   Genes: WP_066342275.1

8. 3 hydroxyacyl CoA dehydratase  3 hydroxydodecanoyl CoA
   (S)-3-Hydroxydodecanoyl-CoA <-> H2O + Trans Dodec 2 enoyl CoA  (cytosol)
   Genes: WP_066331981.1 or WP_066339423.1

9. Glutaredoxin reductase, EC 1.8.4.2
   Glutaredoxin (oxidized) + 2 Reduced glutathione -> Glutaredoxin (reduced) + Oxidized glutathione  (cytosol)
   Genes: WP_066337001.1 or WP_066337400.1

10. Glutathione peroxidase
   Oxidized glutathione + 2 H2O <-> 2 Reduced glutathione + Hydrogen peroxide  (extracellular space)
   Genes: WP_066337840.1

11. 3 hydroxyacyl CoA dehydrogenase  acetoacetyl CoA
   Acetoacetyl-CoA + H+ + Nicotinamide adenine dinucleotide - reduced <-> Nicotinamide adenine dinucleotide + S 3 Hydroxybutyryl CoA  (cytosol)
   Genes: WP_066332926.1 or WP_066333045.1

12. 3 hydroxyacyl CoA dehydratase  3 hydroxybutanoyl CoA
   S 3 Hydroxybutyryl CoA <-> Crotonoyl-CoA + H2O  (cytosol)
   Genes: WP_066331981.1 or WP_066339423.1

13. HOPNTAL3, EC 4.1.3.39
   4-Hydroxy-2-oxopentanoate -> Acetaldehyde + Pyruvate  (cytosol)
   Genes: WP_066335443.1

14. 3-ketoacyl-CoA thiolase, EC 2.3.1.9
   3-Oxohexanoyl-CoA + Coenzyme A -> Acetyl-CoA + Butanoyl-CoA  (cytosol)
   Genes: WP_066339330.1 or WP_066340431.1

15. Hydroxymethylglutaryl CoA synthase (ir), EC 2.3.3.10
   Acetoacetyl-CoA + Acetyl-CoA + H2O -> Coenzyme A + H+ + Hydroxymethylglutaryl CoA  (cytosol)

16. 3-ketoacyl-CoA thiolase, EC 2.3.1.9
   3-Oxooctanoyl-CoA + Coenzyme A -> Acetyl-CoA + Hexanoyl-CoA (n-C6:0CoA)  (cytosol)
   Genes: WP_066339330.1

17. 3-ketoacyl-CoA thiolase, EC 2.3.1.9
   3-Oxodecanoyl-CoA + Coenzyme A -> Acetyl-CoA + Octanoyl-CoA (n-C8:0CoA)  (cytosol)
   Genes: WP_066339330.1

18. 3-ketoacyl-CoA thiolase, EC 2.3.1.9
   3-Oxododecanoyl-CoA + Coenzyme A -> Acetyl-CoA + Decanoyl-CoA (n-C10:0CoA)  (cytosol)
   Genes: WP_066339330.1

19. 3-ketoacyl-CoA thiolase, EC 2.3.1.9
   3-Oxotetradecanoyl-CoA + Coenzyme A -> Acetyl-CoA + Dodecanoyl-CoA (n-C12:0CoA)  (cytosol)
   Genes: WP_066339330.1

20. 3-ketoacyl-CoA thiolase, EC 2.3.1.9
   3-Oxohexadecanoyl-CoA + Coenzyme A -> Acetyl-CoA + Tetradecanoyl-CoA (n-C14:0CoA)  (cytosol)
   Genes: WP_066339330.1

21. Phosphoglycerate mutase, EC 5.4.2.12
   3-Phospho-D-glycerate <-> D-Glycerate 2-phosphate  (cytosol)
   Genes: WP_066330513.1